2-deoxy-D-ribose 1-phosphate degradation in Acidipila rosea

Class: Carbohydrate degradation. Proteins placed by automatic annotation (unreviewed entries).

Sub-pathway: D-glyceraldehyde 3-phosphate and acetaldehyde from 2-deoxy-alpha-D-ribose 1-phosphate
Step 2 of 2: deoxyribose-phosphate aldolase (EC 4.1.2.4). Genes: deoC (C7378_1567, A0A4R1L9D1)
  2-deoxy-D-ribose 5-phosphate = D-glyceraldehyde 3-phosphate + acetaldehyde [RHEA:12821]
